Pathway: Glycerophospholipid metabolism - Streptomyces albidicamelliae
KEGG pathway sabd00564
Organism: Streptomyces albidicamelliae (Prokaryotes > Bacteria > Actinomycetota > Streptomyces)
The steps and any description are KEGG's general ones. This genome's genes are matched to them by orthology.
Only part of this genome's gene assignments is listed here.
Class: Metabolism > Lipid metabolism

## Reactions
- CDP-diacylglycerol => Phosphatidylserine. CDP-diacylglycerol + L-Serine <=> CMP + Phosphatidylserine (R01800, EC 2.7.8.8). Catalysed by CDP-diacylglycerol---serine O-phosphatidyltransferase: pssA (N8I86_30305).
- Phosphatidylcholine => Choline phosphate + 1,2-Diacyl-sn-glycerol. Phosphatidylcholine + H2O <=> 1,2-Diacyl-sn-glycerol + Choline phosphate (R01312, EC 3.1.4.3). Catalysed by phospholipase C: N8I86_31055.
- Phosphatidylethanolamine => Ethanolamine phosphate + 1,2-Diacyl-sn-glycerol. Phosphatidylethanolamine + H2O <=> 1,2-Diacyl-sn-glycerol + Ethanolamine phosphate (R02052, EC 3.1.4.3). Catalysed by phospholipase C: N8I86_31055.
- CDP-diacylglycerol => Phosphatidylglycerophosphate. CDP-diacylglycerol + sn-Glycerol 3-phosphate <=> CMP + Phosphatidylglycerophosphate (R01801, EC 2.7.8.5). Catalysed by CDP-diacylglycerol---glycerol-3-phosphate 3-phosphatidyltransferase: pgsA (N8I86_27775).
- Phosphatidylglycerol => 1,2-Diacyl-sn-glycerol + 1,2-Diacyl-sn-glycerol. Phosphatidylglycerol + H2O <=> 1,2-Diacyl-sn-glycerol + sn-Glycerol 3-phosphate (R02027, EC 3.1.4.3). Catalysed by phospholipase C: N8I86_31055.

## Modules complete in this genome
- Phosphatidylethanolamine (PE) biosynthesis, PA => PS => PE (M00093)
